# DNA damage response > DNA damage sensing and signalling > DNA damage response regulator (SOG1)

Organism: Lupinus albus
Source: MapMan bin assignment (PLAZA 5.0)

Genes assigned to this bin (3):
- Lalb_Chr04g0254941
- Lalb_Chr14g0362861
- Lalb_Chr10g0099731

Identifier: 14.1.2
Parent bin: DNA damage response > DNA damage sensing and signalling
